L-proline degradation into L-glutamate in Mucilaginibacter auburnensis

Class: Amino-acid degradation. Proteins placed by automatic annotation (unreviewed entries).

Sub-pathway: L-glutamate from L-proline
Step 2 of 2: L-glutamate gamma-semialdehyde dehydrogenase (EC 1.2.1.88). Genes: CLV57_3501 (A0A2H9VPU9)
  L-glutamate 5-semialdehyde + NAD(+) + H2O = L-glutamate + NADH + 2 H(+) [RHEA:30235]
